Selenocysteinyl-tRNA(Sec) biosynthesis in Leptospira ilyithenensis

Class: Aminoacyl-tRNA biosynthesis. Proteins placed by automatic annotation (unreviewed entries).

Sub-pathway: L-seryl-tRNA(Sec) from L-serine and tRNA(Sec)
Step 1 of 1: serine--tRNA ligase (EC 6.1.1.11). Genes: serS (EHS11_07255, A0A4R9LRF8)
  tRNA(Ser) + L-serine + ATP = L-seryl-tRNA(Ser) + AMP + diphosphate + H(+) [RHEA:12292]
  tRNA(Sec) + L-serine + ATP = L-seryl-tRNA(Sec) + AMP + diphosphate + H(+) [RHEA:42580]
